Roseitalea-porphyridii (paromita98/RECONSTRUCTION-OF-GENOME-SCALE-METABOLIC-MODEL): arsenate detoxification I
Organism: Roseitalea porphyridii
3 reactions and 20 genes.

1. ATP phosphohydrolase (protein-secreting) (rxn00062_c0), EC 7.1.2.2, 3.6.3.14
   H2O + ATP -> Phosphate + H+ + ADP  (cytosol)
   Genes: NZ_CP036532_1_3359788_3361308 or NZ_CP036532_1_3384736_3383213 or NZ_CP036532_1_2027939_2026866 or NZ_CP036532_1_2214343_2213303 or NZ_CP036532_1_268346_266868 or NZ_CP036532_1_2923051_2921999 or NZ_CP036532_1_2980533_2982134 or NZ_CP036532_1_407909_407160 or NZ_CP036532_1_642434_641370

2. phosphate-transporting ATPase (rxn05145_c0), EC 7.3.2.1, 3.6.3.27
   H2O [cytosol] + ATP [cytosol] + Phosphate [extracellular space] -> 2 Phosphate [cytosol] + H+ [cytosol] + ADP [cytosol]
   Genes: NZ_CP036532_1_2214334_2213369 or NZ_CP036532_1_2954053_2953058 or NZ_CP036532_1_407909_407160

3. ATP phosphohydrolase (ferric-ion-transporting) (rxn05195_c0), EC 3.6.3.30, 7.2.2.e
   H2O [cytosol] + ATP [cytosol] + fe3 [extracellular space] -> Phosphate [cytosol] + H+ [cytosol] + fe3 [cytosol] + ADP [cytosol]
   Genes: NZ_CP036532_1_1259681_1258983 or NZ_CP036532_1_1312325_1314073 or NZ_CP036532_1_1499958_1501994 or NZ_CP036532_1_1605179_1604133 or NZ_CP036532_1_2256544_2254118 or NZ_CP036532_1_2511203_2509614 or NZ_CP036532_1_3177628_3175706 or NZ_CP036532_1_3329330_3330385 or NZ_CP036532_1_3399577_3397775